Phosphatidylethanolamine biosynthesis in Marivirga tractuosa DSM 4126

Class: Phospholipid metabolism. Proteins placed by automatic annotation (unreviewed entries).

Sub-pathway: phosphatidylethanolamine from CDP-diacylglycerol
Step 2 of 2: phosphatidylserine decarboxylase (EC 4.1.1.65). Genes: psd (Ftrac_2765, E4TR62)
  a 1,2-diacyl-sn-glycero-3-phospho-L-serine + H(+) = a 1,2-diacyl-sn-glycero-3-phosphoethanolamine + CO2 [RHEA:20828]
